Clusters of the STRING functional association network
Organism: Desulfonauticus submarinus
Each line gives the genes, then the name.

SDN31561.1 (F420-non-reducing hydrogenase subunit A); SDN31597.1 (F420-non-reducing hydrogenase subunit G); SDN31625.1 (F420-non-reducing hydrogenase subunit D); SDN31664.1 (Heterodisulfide reductase subunit B); SDN31696.1 (Heterodisulfide reductase subunit C); SDN31725.1 (Heterodisulfide reductase, subunit A (polyferredoxin)); SDN31762.1 (NAD(P)-binding Rossmann-like domain-containing protein); SDN71558.1 (Heterodisulfide reductase subunit A); SDN83719.1 (Putative adenylylsulfate reductase-associated electron transfer protei); SDN83746.1 (Putative adenylylsulfate reductase-associated electron transfer protei); SDN83773.1 (Putative adenylylsulfate reductase-associated electron transfer protei) -> H(2):CoB-CoM heterodisulfide,ferredoxin reductase subunit A-like, and NADH metabolic process
SDN31561.1 (F420-non-reducing hydrogenase subunit A); SDN31597.1 (F420-non-reducing hydrogenase subunit G); SDN31664.1 (Heterodisulfide reductase subunit B); SDN31696.1 (Heterodisulfide reductase subunit C); SDN71558.1 (Heterodisulfide reductase subunit A) -> NADH metabolic process, and Lactate oxidation
SDN31437.1 (Hydrogenase maturation protease); SDN31471.1 ([NiFe] hydrogenase large subunit); SDN31497.1 ([NiFe] hydrogenase small subunit); SDN87882.1 (Hydrogenase small subunit); SDN87908.1 (Hydrogenase large subunit); SDN87943.1 (Hydrogenase maturation protease) -> 3Fe-4S, and Peptidase A31 family
cysC (Adenylylsulfate kinase); SDN60348.1 (Adenylylsulfate kinase); SDN57875.1 (DNA modification methylase); SDN57946.1 (Dissimilatory sulfite reductase D (DsrD)); SDN57974.1 (Dissimilatory sulfite reductase beta subunit); SDN58000.1 (Dissimilatory sulfite reductase alpha subunit); SDN58029.1 (Tfp pilus assembly protein PilF); SDN58056.1 (Hypothetical protein); SDN58088.1 (Hypothetical protein); SDN58120.1 (4Fe-4S dicluster domain-containing protein); SDN58146.1 (Putative sulfite reductase-associated electron transfer protein DsrP); SDN58177.1 (Putative sulfite reductase-associated electron transfer protein DsrO); SDN58204.1 (Putative sulfite reductase-associated electron transfer protein DsrJ); SDN58239.1 (Putative sulfite reductase-associated electron transfer protein DsrK); SDN58263.1 (Putative sulfite reductase-associated electron transfer protein DsrM); SDN58303.1 (RsbT co-antagonist protein rsbRD N-terminal domain-containing protein); SDN58343.1 (Do/DeqQ family serine protease); htpX (Heat shock protein. Metallo peptidase. MEROPS family M48B); SDN58400.1 (HSP20 family protein); SDN58459.1 (UTP--glucose-1-phosphate uridylyltransferase); SDN71494.1 (Phosphoadenylylsulfate reductase (thioredoxin)); SDN83799.1 (Adenosine phosphosulphate reductase, alpha subunit); SDN91699.1 (Sulfate adenylyltransferase); SDN91731.1 (Dissimilatory adenylylsulfate reductase beta subunit); SDN91761.1 (Adenosine phosphosulphate reductase, alpha subunit); SDN94327.1 (tRNA 2-thiouridine synthesizing protein E) -> Mixed, incl. Sulfur metabolism, and Peptidase S1C
SDN57875.1 (DNA modification methylase); SDN57946.1 (Dissimilatory sulfite reductase D (DsrD)); SDN57974.1 (Dissimilatory sulfite reductase beta subunit); SDN58000.1 (Dissimilatory sulfite reductase alpha subunit); SDN58029.1 (Tfp pilus assembly protein PilF); SDN58056.1 (Hypothetical protein); SDN58088.1 (Hypothetical protein); SDN58120.1 (4Fe-4S dicluster domain-containing protein); SDN58146.1 (Putative sulfite reductase-associated electron transfer protein DsrP); SDN58177.1 (Putative sulfite reductase-associated electron transfer protein DsrO); SDN58204.1 (Putative sulfite reductase-associated electron transfer protein DsrJ); SDN58239.1 (Putative sulfite reductase-associated electron transfer protein DsrK); SDN58263.1 (Putative sulfite reductase-associated electron transfer protein DsrM); SDN58303.1 (RsbT co-antagonist protein rsbRD N-terminal domain-containing protein); SDN94327.1 (tRNA 2-thiouridine synthesizing protein E) -> Mixed, incl. Nitrite/Sulfite reductase ferredoxin-like domain, and 4Fe-4S binding domain
SDN57974.1 (Dissimilatory sulfite reductase beta subunit); SDN58000.1 (Dissimilatory sulfite reductase alpha subunit); SDN58120.1 (4Fe-4S dicluster domain-containing protein); SDN58146.1 (Putative sulfite reductase-associated electron transfer protein DsrP); SDN58177.1 (Putative sulfite reductase-associated electron transfer protein DsrO); SDN58204.1 (Putative sulfite reductase-associated electron transfer protein DsrJ); SDN58239.1 (Putative sulfite reductase-associated electron transfer protein DsrK); SDN58263.1 (Putative sulfite reductase-associated electron transfer protein DsrM); SDN58303.1 (RsbT co-antagonist protein rsbRD N-terminal domain-containing protein); SDN94327.1 (tRNA 2-thiouridine synthesizing protein E) -> Mixed, incl. Nitrite/Sulfite reductase ferredoxin-like domain, and 4Fe-4S binding domain
SDN58146.1 (Putative sulfite reductase-associated electron transfer protein DsrP); SDN58177.1 (Putative sulfite reductase-associated electron transfer protein DsrO); SDN58204.1 (Putative sulfite reductase-associated electron transfer protein DsrJ); SDN58239.1 (Putative sulfite reductase-associated electron transfer protein DsrK); SDN58263.1 (Putative sulfite reductase-associated electron transfer protein DsrM) -> Mixed, incl. NarG-like domain, and Amine catabolic process
SDN60348.1 (Adenylylsulfate kinase); SDN83799.1 (Adenosine phosphosulphate reductase, alpha subunit); SDN91699.1 (Sulfate adenylyltransferase); SDN91731.1 (Dissimilatory adenylylsulfate reductase beta subunit); SDN91761.1 (Adenosine phosphosulphate reductase, alpha subunit) -> Protein tetramerization, and Hydrogen sulfide metabolic process
SDN21705.1 (Thioredoxin reductase (NADPH)); SDN44423.1 (Hypothetical protein); SDN48082.1 (Thioredoxin reductase (NADPH)); SDN48117.1 (Thioredoxin); SDN66707.1 (Hypothetical protein); SDN90786.1 (Peroxiredoxin (alkyl hydroperoxide reductase subunit C)); SDN90815.1 (AhpC/TSA family protein); fur (Fur family transcriptional regulator, ferric uptake regulator); SDN90872.1 (Hypothetical protein); SDN90902.1 (Rubrerythrin); SDN91054.1 (4Fe-4S binding domain-containing protein); SDN91087.1 (Cytochrome d ubiquinol oxidase subunit II); SDN91126.1 (Cytochrome bd-I ubiquinol oxidase subunit 1 apoprotein); SDN91186.1 (Flavorubredoxin); SDN91224.1 (Rubredoxin); SDN91256.1 (Rubredoxin); SDN91285.1 (Superoxide reductase); SDN91322.1 (MarR family protein); SDN91383.1 (tRNA-binding protein); SDN96243.1 (Dihydrolipoamide dehydrogenase) -> Mixed, incl. Detoxification, and Electron transport
SDN21705.1 (Thioredoxin reductase (NADPH)); SDN44423.1 (Hypothetical protein); SDN48082.1 (Thioredoxin reductase (NADPH)); SDN48117.1 (Thioredoxin); SDN66707.1 (Hypothetical protein); SDN90786.1 (Peroxiredoxin (alkyl hydroperoxide reductase subunit C)); SDN90815.1 (AhpC/TSA family protein); fur (Fur family transcriptional regulator, ferric uptake regulator); SDN90872.1 (Hypothetical protein); SDN90902.1 (Rubrerythrin); SDN91322.1 (MarR family protein); SDN96243.1 (Dihydrolipoamide dehydrogenase) -> Mixed, incl. Detoxification, and Protein-disulfide reductase activity
SDN21705.1 (Thioredoxin reductase (NADPH)); SDN44423.1 (Hypothetical protein); SDN48082.1 (Thioredoxin reductase (NADPH)); SDN48117.1 (Thioredoxin); SDN90786.1 (Peroxiredoxin (alkyl hydroperoxide reductase subunit C)) -> Oxidoreductase activity, acting on a sulfur group of donors
SDN90815.1 (AhpC/TSA family protein); fur (Fur family transcriptional regulator, ferric uptake regulator); SDN90872.1 (Hypothetical protein); SDN90902.1 (Rubrerythrin); SDN91322.1 (MarR family protein) -> Detoxification, and MarR-type HTH domain
SDN91087.1 (Cytochrome d ubiquinol oxidase subunit II); SDN91126.1 (Cytochrome bd-I ubiquinol oxidase subunit 1 apoprotein); SDN91186.1 (Flavorubredoxin); SDN91224.1 (Rubredoxin); SDN91256.1 (Rubredoxin); SDN91285.1 (Superoxide reductase) -> Electron transport, and Antioxidant activity
SDN34257.1 (Putative regulatory protein, FmdB family); SDN34290.1 (Class III cytochrome C family protein); SDN34318.1 (Fe-S oxidoreductase); SDN34349.1 (Nitrate reductase gamma subunit); SDN34404.1 (Methyl-accepting chemotaxis protein); SDN34543.1 (Hypothetical protein); ligA (DNA ligase (NAD+)); SDN34607.1 (Voltage-gated potassium channel); SDN34664.1 (Major Facilitator Superfamily protein); SDN34705.1 (Transporter family-2 protein); SDN34738.1 (Threonine/homoserine efflux transporter RhtA); SDN64568.1 (Putative regulatory protein, FmdB family) -> Mixed, incl. Putative regulatory protein, and Ion channel
SDN34290.1 (Class III cytochrome C family protein); SDN34318.1 (Fe-S oxidoreductase); SDN34349.1 (Nitrate reductase gamma subunit); SDN34404.1 (Methyl-accepting chemotaxis protein); SDN34543.1 (Hypothetical protein); ligA (DNA ligase (NAD+)); SDN34607.1 (Voltage-gated potassium channel) -> Mixed, incl. Ion channel, and NarG-like domain
pheT (phenylalanyl-tRNA synthetase beta subunit); pheS (phenylalanyl-tRNA synthetase, alpha subunit); rplT (LSU ribosomal protein L20P); infC (Translation initiation factor IF-3); thrS (threonyl-tRNA synthetase) -> phenylalanyl-tRNA aminoacylation, and Ribosomal large subunit assembly
SDN26757.1 (Agmatinase); SDN26794.1 (Arginine decarboxylase); SDN26824.1 (Cofactor of BRCA1 (COBRA1)); SDN28595.1 (phenylacetate-CoA ligase); SDN28631.1 (Uncharacterized conserved protein, contains tandem ACT domains); mtnA (Methylthioribose-1-phosphate isomerase); SDN31001.1 (Protein of unknown function); SDN31031.1 (Membrane-bound lytic murein transglycosylase A); SDN31059.1 (Protein of unknown function DUF89); SDN31126.1 (DNA-binding protein Fis); SDN31159.1 (Indolepyruvate ferredoxin oxidoreductase beta subunit); SDN31195.1 (Indolepyruvate ferredoxin oxidoreductase alpha subunit); SDN31220.1 (ChAPs (Chs5p-Arf1p-binding protein)); SDN31258.1 (Hydrogenase nickel incorporation protein HypB); hypA (Hydrogenase nickel incorporation protein HypA/HybF); mtaD (5-methylthioadenosine/S-adenosylhomocysteine deaminase); SDN71395.1 (L-fuculose-phosphate aldolase); speE (Spermidine synthase); speH (S-adenosylmethionine decarboxylase); SDN88694.1 (Purine-nucleoside phosphorylase); SDN97520.1 (Uncharacterized conserved protein YbbK, DUF523 family); SDN99049.1 (Hypothetical protein); SDN99072.1 (Hypothetical protein); SDN99095.1 (OmpA-OmpF porin, OOP family); SDN99114.1 (Hypothetical protein); SDN99137.1 (Carboxynorspermidine dehydrogenase); SDN99158.1 (Carboxynorspermidine decarboxylase) -> Mixed, incl. Polyamine metabolic process, and Nickel cation binding
SDN26757.1 (Agmatinase); SDN26794.1 (Arginine decarboxylase); SDN26824.1 (Cofactor of BRCA1 (COBRA1)); mtnA (Methylthioribose-1-phosphate isomerase); mtaD (5-methylthioadenosine/S-adenosylhomocysteine deaminase); SDN71395.1 (L-fuculose-phosphate aldolase); speE (Spermidine synthase); speH (S-adenosylmethionine decarboxylase); SDN88694.1 (Purine-nucleoside phosphorylase); SDN97520.1 (Uncharacterized conserved protein YbbK, DUF523 family); SDN99049.1 (Hypothetical protein); SDN99072.1 (Hypothetical protein); SDN99095.1 (OmpA-OmpF porin, OOP family); SDN99114.1 (Hypothetical protein); SDN99137.1 (Carboxynorspermidine dehydrogenase); SDN99158.1 (Carboxynorspermidine decarboxylase) -> Mixed, incl. Polyamine metabolic process, and Arginine and proline metabolism
mtnA (Methylthioribose-1-phosphate isomerase); mtaD (5-methylthioadenosine/S-adenosylhomocysteine deaminase); SDN71395.1 (L-fuculose-phosphate aldolase); speE (Spermidine synthase); speH (S-adenosylmethionine decarboxylase); SDN88694.1 (Purine-nucleoside phosphorylase); SDN97520.1 (Uncharacterized conserved protein YbbK, DUF523 family) -> Mixed, incl. Polyamine biosynthesis, and Amino acid salvage
SDN99049.1 (Hypothetical protein); SDN99072.1 (Hypothetical protein); SDN99095.1 (OmpA-OmpF porin, OOP family); SDN99114.1 (Hypothetical protein); SDN99137.1 (Carboxynorspermidine dehydrogenase); SDN99158.1 (Carboxynorspermidine decarboxylase) -> Mixed, incl. Polyamine metabolic process, and EF-Hand 1, calcium-binding site
SDN28595.1 (phenylacetate-CoA ligase); SDN28631.1 (Uncharacterized conserved protein, contains tandem ACT domains); SDN31001.1 (Protein of unknown function); SDN31031.1 (Membrane-bound lytic murein transglycosylase A); SDN31059.1 (Protein of unknown function DUF89); SDN31126.1 (DNA-binding protein Fis); SDN31159.1 (Indolepyruvate ferredoxin oxidoreductase beta subunit); SDN31195.1 (Indolepyruvate ferredoxin oxidoreductase alpha subunit); SDN31220.1 (ChAPs (Chs5p-Arf1p-binding protein)); SDN31258.1 (Hydrogenase nickel incorporation protein HypB); hypA (Hydrogenase nickel incorporation protein HypA/HybF) -> Mixed, incl. Nickel cation binding, and Chs5p-Arf1p binding
SDN31001.1 (Protein of unknown function); SDN31031.1 (Membrane-bound lytic murein transglycosylase A); SDN31059.1 (Protein of unknown function DUF89); SDN31126.1 (DNA-binding protein Fis); SDN31159.1 (Indolepyruvate ferredoxin oxidoreductase beta subunit); SDN31195.1 (Indolepyruvate ferredoxin oxidoreductase alpha subunit) -> Mixed, incl. RlpA-like domain superfamily, and Damage-control phosphatase ARMT1-like, metal-binding domain
SDN27491.1 (Small-conductance mechanosensitive channel); SDN27526.1 (TolA-binding protein); SDN32154.1 (Miniconductance mechanosensitive channel); SDN32181.1 (Conserved hypothetical protein); SDN32213.1 (Uncharacterized protein, MTH1187 family); SDN49779.1 (Multiple antibiotic resistance protein); SDN76497.1 (Class III cytochrome C family protein); SDN85401.1 (Small conductance mechanosensitive channel); SDN85454.1 (Cation diffusion facilitator family transporter); SDN85477.1 (Iron-only hydrogenase maturation protein HydF); SDN85507.1 (Iron-only hydrogenase maturation protein HydE); SDN85628.1 (Hypothetical protein); SDN85656.1 (Iron-only hydrogenase maturation protein HydG); SDN85686.1 (Putative iron-only hydrogenase system regulator); SDN85715.1 (Hydrogenase maturation protease); SDN85747.1 (Ferredoxin hydrogenase large subunit); SDN85790.1 (Ferredoxin hydrogenase small subunit); SDN85804.1 (Hypothetical protein); SDN85872.1 (Isopropylmalate/homocitrate/citramalate synthases); SDN85904.1 (Voltage-gated potassium channel); SDN85971.1 (Hypothetical protein); SDN86050.1 (Hypothetical protein); SDN86075.1 (Membrane-bound serine protease (ClpP class)); SDN86107.1 (SPFH domain / Band 7 family protein); SDN86140.1 (Cupin domain-containing protein); SDN86168.1 (beta-N-acetylhexosaminidase); truA (tRNA pseudouridine38-40 synthase) -> Mixed, incl. LSM domain superfamily, and Iron ion binding
SDN76497.1 (Class III cytochrome C family protein); SDN85477.1 (Iron-only hydrogenase maturation protein HydF); SDN85507.1 (Iron-only hydrogenase maturation protein HydE); SDN85628.1 (Hypothetical protein); SDN85656.1 (Iron-only hydrogenase maturation protein HydG); SDN85686.1 (Putative iron-only hydrogenase system regulator); SDN85715.1 (Hydrogenase maturation protease); SDN85747.1 (Ferredoxin hydrogenase large subunit); SDN85790.1 (Ferredoxin hydrogenase small subunit); SDN85804.1 (Hypothetical protein); SDN85872.1 (Isopropylmalate/homocitrate/citramalate synthases); SDN85904.1 (Voltage-gated potassium channel); SDN85971.1 (Hypothetical protein); SDN86050.1 (Hypothetical protein); SDN86075.1 (Membrane-bound serine protease (ClpP class)); SDN86107.1 (SPFH domain / Band 7 family protein); SDN86140.1 (Cupin domain-containing protein); SDN86168.1 (beta-N-acetylhexosaminidase); truA (tRNA pseudouridine38-40 synthase) -> Mixed, incl. Iron ion binding, and Ion channel
SDN85872.1 (Isopropylmalate/homocitrate/citramalate synthases); SDN85904.1 (Voltage-gated potassium channel); SDN85971.1 (Hypothetical protein); SDN86050.1 (Hypothetical protein); SDN86075.1 (Membrane-bound serine protease (ClpP class)); SDN86107.1 (SPFH domain / Band 7 family protein); SDN86140.1 (Cupin domain-containing protein) -> Mixed, incl. Ion channel, and Band 7 domain
SDN76497.1 (Class III cytochrome C family protein); SDN85477.1 (Iron-only hydrogenase maturation protein HydF); SDN85507.1 (Iron-only hydrogenase maturation protein HydE); SDN85656.1 (Iron-only hydrogenase maturation protein HydG); SDN85686.1 (Putative iron-only hydrogenase system regulator); SDN85747.1 (Ferredoxin hydrogenase large subunit); SDN85790.1 (Ferredoxin hydrogenase small subunit) -> Mixed, incl. Biotin and thiamin synthesis-associated domain, and Iron hydrogenase
SDN27491.1 (Small-conductance mechanosensitive channel); SDN27526.1 (TolA-binding protein); SDN32154.1 (Miniconductance mechanosensitive channel); SDN49779.1 (Multiple antibiotic resistance protein); SDN85401.1 (Small conductance mechanosensitive channel); SDN85454.1 (Cation diffusion facilitator family transporter) -> LSM domain superfamily, and Cation efflux family
atpH (ATP synthase F1 subcomplex delta subunit); atpF-2 (F-type H+-transporting ATPase subunit b); atpB (ATP synthase F0 subcomplex A subunit); atpE (F-type H+-transporting ATPase subunit c); atpC (ATP synthase F1 subcomplex epsilon subunit); atpD (F-type H+-transporting ATPase subunit beta); atpG (ATP synthase F1 subcomplex gamma subunit); atpA (F-type H+-transporting ATPase subunit alpha) -> ATP synthesis
SDN22906.1 (PAS domain S-box-containing protein); SDN24200.1 (PAS domain S-box-containing protein); SDN24242.1 (HD-like signal output (HDOD) domain, no enzymatic activity); SDN24276.1 (Response regulator c-di-GMP phosphodiesterase, RpfG family, contains R); SDN24308.1 (MFS transporter, UMF1 family); SDN24337.1 (Chemotaxis protein CheX); SDN25960.1 (Methyl-accepting chemotaxis protein); SDN28389.1 (Purine-binding chemotaxis protein CheW); SDN31373.1 (PAS domain S-box-containing protein); SDN21762.1 (DNA-binding response regulator, OmpR family, contains REC and winged-h); SDN21794.1 (Hypothetical protein); SDN20171.1 (ATP-dependent Lon protease); SDN48151.1 (GAF domain-containing protein); SDN49240.1 (Hemerythrin-like metal-binding domain protein); SDN49506.1 (Two-component response regulator, PleD family, consists of two REC dom); SDN49532.1 (His Kinase A (phospho-acceptor) domain-containing protein); SDN49594.1 (STAS domain-containing protein); SDN49624.1 (Histidine kinase); SDN49655.1 (ABC-type branched-chain amino acid transport system, substrate-binding); SDN40562.1 (PAS domain S-box-containing protein); SDN41160.1 (Two-component system, chemotaxis family, response regulator CheY); SDN42160.1 (Diguanylate cyclase (GGDEF) domain-containing protein); SDN60528.1 (Two-component system, chemotaxis family, sensor kinase CheA); SDN60557.1 (Two-component system, chemotaxis family, response regulator CheY); SDN60584.1 (CheW protein); SDN60665.1 (Chemotaxis protein methyltransferase CheR); cheB (Two-component system, chemotaxis family, response regulator CheB); SDN61774.1 (Methyl-accepting chemotaxis protein); SDN56898.1 (Response regulator receiver domain-containing protein); SDN57103.1 (Signal transduction histidine kinase); SDN57718.1 (PAS domain S-box-containing protein); SDN57747.1 (Two component transcriptional regulator, LuxR family); SDN65679.1 (Methyl-accepting chemotaxis protein); SDN69657.1 (Signal transduction histidine kinase); SDN70628.1 (PAS domain S-box-containing protein); SDN76592.1 (Chemoreceptor zinc-binding domain-containing protein); SDN78598.1 (His Kinase A (phospho-acceptor) domain-containing protein); SDN80017.1 (Hypothetical protein); SDN80291.1 (Two-component system, chemotaxis family, sensor kinase CheA); SDN80365.1 (CheW protein); SDN80398.1 (Stage II sporulation protein E (SpoIIE)); cheB-2 (Two-component system, chemotaxis family, response regulator CheB); SDN80524.1 (Chemotaxis protein methyltransferase CheR); SDN87681.1 (PAS domain S-box-containing protein); SDN87715.1 (Hpt domain-containing protein); SDN88209.1 (His Kinase A (phospho-acceptor) domain-containing protein); SDN88731.1 (HEAT repeat-containing protein); SDN91668.1 (PAS domain S-box-containing protein/diguanylate cyclase (GGDEF) domain); SDN95488.1 (His Kinase A (phospho-acceptor) domain-containing protein); SDN95520.1 (Response regulator receiver domain-containing protein); SDN95541.1 (Methyl-accepting chemotaxis protein); SDN96124.1 (PAS domain S-box-containing protein/diguanylate cyclase (GGDEF) domain); SDN95403.1 (Response regulator receiver domain-containing protein); SDN95434.1 (His Kinase A (phospho-acceptor) domain-containing protein); SDN95458.1 (Response regulator receiver domain-containing protein); SDO00742.1 (PAS domain S-box-containing protein); SDO05913.1 (HAMP domain-containing protein) -> Signaling
SDN22906.1 (PAS domain S-box-containing protein); SDN24337.1 (Chemotaxis protein CheX); SDN25960.1 (Methyl-accepting chemotaxis protein); SDN28389.1 (Purine-binding chemotaxis protein CheW); SDN31373.1 (PAS domain S-box-containing protein); SDN21762.1 (DNA-binding response regulator, OmpR family, contains REC and winged-h); SDN21794.1 (Hypothetical protein); SDN20171.1 (ATP-dependent Lon protease); SDN48151.1 (GAF domain-containing protein); SDN49240.1 (Hemerythrin-like metal-binding domain protein); SDN49506.1 (Two-component response regulator, PleD family, consists of two REC dom); SDN49532.1 (His Kinase A (phospho-acceptor) domain-containing protein); SDN40562.1 (PAS domain S-box-containing protein); SDN41160.1 (Two-component system, chemotaxis family, response regulator CheY); SDN42160.1 (Diguanylate cyclase (GGDEF) domain-containing protein); SDN60528.1 (Two-component system, chemotaxis family, sensor kinase CheA); SDN60557.1 (Two-component system, chemotaxis family, response regulator CheY); SDN60584.1 (CheW protein); SDN60665.1 (Chemotaxis protein methyltransferase CheR); cheB (Two-component system, chemotaxis family, response regulator CheB); SDN61774.1 (Methyl-accepting chemotaxis protein); SDN56898.1 (Response regulator receiver domain-containing protein); SDN57103.1 (Signal transduction histidine kinase); SDN57718.1 (PAS domain S-box-containing protein); SDN57747.1 (Two component transcriptional regulator, LuxR family); SDN65679.1 (Methyl-accepting chemotaxis protein); SDN69657.1 (Signal transduction histidine kinase); SDN70628.1 (PAS domain S-box-containing protein); SDN76592.1 (Chemoreceptor zinc-binding domain-containing protein); SDN78598.1 (His Kinase A (phospho-acceptor) domain-containing protein); SDN80017.1 (Hypothetical protein); SDN80291.1 (Two-component system, chemotaxis family, sensor kinase CheA); SDN80365.1 (CheW protein); SDN80398.1 (Stage II sporulation protein E (SpoIIE)); cheB-2 (Two-component system, chemotaxis family, response regulator CheB); SDN80524.1 (Chemotaxis protein methyltransferase CheR); SDN87681.1 (PAS domain S-box-containing protein); SDN87715.1 (Hpt domain-containing protein); SDN88209.1 (His Kinase A (phospho-acceptor) domain-containing protein); SDN88731.1 (HEAT repeat-containing protein); SDN91668.1 (PAS domain S-box-containing protein/diguanylate cyclase (GGDEF) domain); SDN95488.1 (His Kinase A (phospho-acceptor) domain-containing protein); SDN95520.1 (Response regulator receiver domain-containing protein); SDN95541.1 (Methyl-accepting chemotaxis protein); SDN96124.1 (PAS domain S-box-containing protein/diguanylate cyclase (GGDEF) domain); SDN95403.1 (Response regulator receiver domain-containing protein); SDN95434.1 (His Kinase A (phospho-acceptor) domain-containing protein); SDN95458.1 (Response regulator receiver domain-containing protein); SDO00742.1 (PAS domain S-box-containing protein); SDO05913.1 (HAMP domain-containing protein) -> Signaling
SDN22906.1 (PAS domain S-box-containing protein); SDN25960.1 (Methyl-accepting chemotaxis protein); SDN28389.1 (Purine-binding chemotaxis protein CheW); SDN31373.1 (PAS domain S-box-containing protein); SDN20171.1 (ATP-dependent Lon protease); SDN48151.1 (GAF domain-containing protein); SDN49240.1 (Hemerythrin-like metal-binding domain protein); SDN49506.1 (Two-component response regulator, PleD family, consists of two REC dom); SDN40562.1 (PAS domain S-box-containing protein); SDN42160.1 (Diguanylate cyclase (GGDEF) domain-containing protein); SDN60528.1 (Two-component system, chemotaxis family, sensor kinase CheA); SDN60584.1 (CheW protein); SDN60665.1 (Chemotaxis protein methyltransferase CheR); cheB (Two-component system, chemotaxis family, response regulator CheB); SDN61774.1 (Methyl-accepting chemotaxis protein); SDN57718.1 (PAS domain S-box-containing protein); SDN57747.1 (Two component transcriptional regulator, LuxR family); SDN65679.1 (Methyl-accepting chemotaxis protein); SDN69657.1 (Signal transduction histidine kinase); SDN70628.1 (PAS domain S-box-containing protein); SDN76592.1 (Chemoreceptor zinc-binding domain-containing protein); SDN78598.1 (His Kinase A (phospho-acceptor) domain-containing protein); SDN80017.1 (Hypothetical protein); SDN80291.1 (Two-component system, chemotaxis family, sensor kinase CheA); SDN80365.1 (CheW protein); SDN80398.1 (Stage II sporulation protein E (SpoIIE)); cheB-2 (Two-component system, chemotaxis family, response regulator CheB); SDN80524.1 (Chemotaxis protein methyltransferase CheR); SDN87681.1 (PAS domain S-box-containing protein); SDN87715.1 (Hpt domain-containing protein); SDN88731.1 (HEAT repeat-containing protein); SDN91668.1 (PAS domain S-box-containing protein/diguanylate cyclase (GGDEF) domain); SDN95541.1 (Methyl-accepting chemotaxis protein); SDN96124.1 (PAS domain S-box-containing protein/diguanylate cyclase (GGDEF) domain); SDO00742.1 (PAS domain S-box-containing protein); SDO05913.1 (HAMP domain-containing protein) -> Signaling
